DTTP biosynthesis in Nocardioides panaciterrulae

Class: Pyrimidine metabolism. Proteins placed by automatic annotation (unreviewed entries).

Member: thymidylate synthase (EC 2.1.1.45). Genes: thyA (BJZ21_002274, A0A7Y9E6N5)
  dUMP + (6R)-5,10-methylene-5,6,7,8-tetrahydrofolate = 7,8-dihydrofolate + dTMP [RHEA:12104]
